Organism: Xylanibacter ruminicola 23. Proteins placed by automatic annotation (unreviewed entries).

Member: preQ1 synthase (EC 1.7.1.13). Genes: queF (PRU_0253, D5EW89)
  7-aminomethyl-7-carbaguanine + 2 NADP(+) = 7-cyano-7-carbaguanine + 2 NADPH + 3 H(+) [RHEA:13409]
Member: tRNA-guanosine(34) preQ1 transglycosylase (EC 2.4.2.29). Genes: tgt (PRU_0843, D5EZA5)
  7-aminomethyl-7-carbaguanine + guanosine(34) in tRNA = 7-aminomethyl-7-carbaguanosine(34) in tRNA + guanine [RHEA:24104]
Member: S-adenosylmethionine:tRNA ribosyltransferase-isomerase (EC 2.4.99.17). Genes: queA (PRU_1831, D5EU14)
  7-aminomethyl-7-carbaguanosine(34) in tRNA + S-adenosyl-L-methionine = epoxyqueuosine(34) in tRNA + adenine + L-methionine + 2 H(+) [RHEA:32155]
Member: epoxyqueuosine reductase (EC 1.17.99.6). Genes: queH (PRU_1154, D5ES70)
  epoxyqueuosine(34) in tRNA + AH2 = queuosine(34) in tRNA + A + H2O [RHEA:32159]

Pathway: tRNA-queuosine biosynthesis (trna modification) in Xylanibacter ruminicola 23.
